Gut microbiome atlas model msp_2011: Terpenoid backbone biosynthesis
Organism: unclassified Bacteroidales (metagenomic species pangenome msp_2011)
14 reactions.
The model file names no subsystems; reactions are grouped by the subsystem or pathway that their identifiers have in BiGG, VMH, KEGG or MetaCyc, so a group may be only a fragment of its pathway.

1. (R)-Mevalonate:NAD+ oxidoreductase (CoA-acetylating) (rxn01500), EC 1.1.1.88
   2 NAD + CoA + Mevalonic acid ⇌ 2 NADH + 2 H+ + HMG-CoA  (cytosol)

2. ATP:(R)-5-phosphomevalonate phosphotransferase (rxn02322), EC 2.7.4.2
   ATP + 5-phosphomevalonate ⇌ ADP + 5-diphosphomevalonate  (cytosol)

3. ATP:(R)-5-diphosphomevalonate carboxy-lyase (dehydrating) (rxn00829), EC 4.1.1.33
   ATP + 5-diphosphomevalonate → ADP + Phosphate + CO2 + Isopentenyldiphosphate  (cytosol)

4. Isopentenyl-diphosphate delta3-delta2-isomerase (rxn00830), EC 5.3.3.2
   Isopentenyldiphosphate ⇌ DMAPP  (cytosol)

5. Dimethylallyl-diphosphate:isopentenyl-diphosphate (rxn01213), EC 2.5.1.1, 2.5.1.10, 2.5.1.29
   Isopentenyldiphosphate + DMAPP → PPi + Geranyldiphosphate  (cytosol)

6. Geranyl-diphosphate:isopentenyl-diphosphate geranyltrans-transferase (rxn01466), EC 2.5.1.1, 2.5.1.10, 2.5.1.29
   Isopentenyldiphosphate + Geranyldiphosphate → PPi + Farnesyldiphosphate  (cytosol)

7. Hexaprenyl-pyrophosphate-synthase (rxn13477), EC 2.5.1.83
   3 Isopentenyldiphosphate + Farnesyldiphosphate → 3 PPi + all-trans-Hexaprenyl diphosphate  (cytosol)

8. di-trans,poly-cis-Decaprenyl-diphosphate:isopentenyl-diphosphate (rxn04308), EC 2.5.1.31
   7 Isopentenyldiphosphate + trans,trans,cis-Geranylgeranyl diphosphate → 7 PPi + Bactoprenyl diphosphate  (cytosol)

9. CTP: 2-C-Methyl-D-erythritol 4-phosphate cytidylyltransferase (rxn03907), EC 2.7.7.60
   CTP + 2-C-methyl-D-erythritol4-phosphate ⇌ PPi + 4--cytidine5-diphospho-2-C-methyl-D-erythritol  (cytosol)

10. ATP: 4-(Cytidine 5'-diphospho)-2-C-methyl-D-erythritol (rxn03908), EC 2.7.1.148
   ATP + 4--cytidine5-diphospho-2-C-methyl-D-erythritol ⇌ ADP + 2-phospho-4--cytidine5-diphospho-2-C-methyl-D-erythritol  (cytosol)

11. 2-Phospho-4-(cytidine 5'-diphospho)-2-C-methyl-D-erythritol (rxn03910), EC 4.6.1.12
   CMP + 2-C-methyl-D-erythritol2-4-cyclodiphosphate → 2-phospho-4--cytidine5-diphospho-2-C-methyl-D-erythritol  (cytosol)

12. 1-Deoxy-D-xylulose-5-phosphate isomeroreductase (rxn03958), EC 1.1.1.267
   NADP + 2-C-methyl-D-erythritol4-phosphate ⇌ NADPH + H+ + 1-deoxy-D-xylulose5-phosphate  (cytosol)

13. isopentenyl-diphosphate:NAD(P)+ oxidoreductase (rxn04113), EC 1.17.1.2
   NADPH + H+ + 1-Hydroxy-2-methyl-2-butenyl 4-diphosphate → H2O + NADP + Isopentenyldiphosphate  (cytosol)

14. 1-hydroxy-2-methyl-2-(E)-butenyl 4-diphosphate reductase (dmpp) (rxn08352), EC 1.17.1.2
   NADH + H+ + 1-Hydroxy-2-methyl-2-butenyl 4-diphosphate → H2O + NAD + DMAPP  (cytosol)